One subsystem of EMBL GEMs Acidovorax radicis N35, a genome-scale metabolic model of Acidovorax radicis N35: 17 reactions and 18 genes.
The model file names no subsystems; reactions are grouped by the subsystem or pathway that their identifiers have in BiGG, VMH, KEGG or MetaCyc, so a group may be only a fragment of its pathway.

- Acetyl-CoA + L-Homoserine ⇌ Coenzyme A + O Acetyl L homoserine in the cytosol. Homoserine O trans acetylase (EC 2.3.1.31), encoded by WP_010466168.1 or (WP_010464865.1 and WP_010464867.1).
- Hydrogen sulfide + O Acetyl L homoserine → Acetate + H+ + L-Homocysteine in the cytosol. O acetylhomoserine  thiol  lyase (EC 2.5.1.49), encoded by WP_010461160.1 or WP_010465491.1 or WP_010466168.1.
- S-Adenosyl-L-homocysteine + H2O ⇌ Adenosine + L-Homocysteine in the cytosol. Adenosylhomocysteinase (EC 3.3.1.1), encoded by WP_010466652.1.
- L-Homocysteine + L-Serine → L-Cystathionine + H2O in the cytosol. Cystathionine beta synthase (EC 4.2.1.22), encoded by WP_010463213.1.
- L-Cystathionine + H2O → L-Homocysteine + Ammonium + Pyruvate in the cytosol. Cystathionine b-lyase (EC 4.4.1.8), encoded by WP_010457800.1 or WP_010465221.1.
- 5-Methyltetrahydrofolate + L-Homocysteine → H+ + L-Methionine + 5,6,7,8-Tetrahydrofolate in the cytosol. Methionine synthase (EC 2.1.1.13), encoded by WP_010459001.1 or WP_010466818.1.
- ATP + H2O + L-Methionine → S-Adenosyl-L-methionine + Phosphate + Diphosphate in the cytosol. Methionine adenosyltransferase (EC 2.5.1.6), encoded by WP_010462160.1.
- S-Adenosyl-L-methionine + Cytosine ⇌ S-Adenosyl-L-homocysteine + H+ + 5-Methylcytosine in the cytosol. Cytosine 5 methyltransferase (EC 2.1.1.37), no gene assigned.
- S-Adenosyl-L-homocysteine + H2O → Adenine + S-Ribosyl-L-homocysteine in the cytosol. S-adenosylhomocysteine nucleosidase (EC 3.2.2.9), encoded by WP_029414127.1.
- Hydrogen peroxide + L-Methionine → H2O + L-Methionine Sulfoxide in the cytosol. Methionine oxidation (spontaneous), spontaneous (no gene).
- L-Methionine Sulfoxide + Reduced thioredoxin → H2O + L-Methionine + Oxidized thioredoxin in the cytosol. L-methionine-S-oxide reductase (EC 1.8.4.14), encoded by WP_010458277.1 or (WP_008906761.1 and WP_010458277.1) or (WP_010458277.1 and WP_010462715.1) or (WP_010458277.1 and WP_010464251.1).
- Hydrogen peroxide + L-Methionine → H2O + L-methionine-R-sulfoxide in the cytosol. Methionine oxidation 2 (spontaneous), spontaneous (no gene).
- L-methionine-R-sulfoxide + Reduced thioredoxin → H2O + L-Methionine + Oxidized thioredoxin in the cytosol. L-methionine-R-sulfoxide reductase (EC 1.8.4.14), encoded by WP_010458277.1 or (WP_008906761.1 and WP_010465633.1) or (WP_010462715.1 and WP_010465633.1) or (WP_010464251.1 and WP_010465633.1).
- 5-Methyltetrahydrofolate + L-Homocysteine → L-Methionine + 5,6,7,8-Tetrahydrofolate in the cytosol. METS (EC 2.1.1.13), encoded by WP_010459001.1 or WP_010466818.1.
- L-Homoserine + Succinyl-CoA → Coenzyme A + O-Succinyl-L-homoserine in the cytosol. Homoserine O-succinyltransferase (EC 2.3.1.46), no gene assigned.
- L-Cysteine + O-Succinyl-L-homoserine → L-Cystathionine + H+ + Succinate in the cytosol. O-succinylhomoserine lyase (L-cysteine) (EC 2.5.1.48), encoded by WP_010466168.1.
- Hydrogen sulfide + O-Succinyl-L-homoserine → H+ + L-Homocysteine + Succinate in the cytosol. O-succinylhomoserine lyase (H2S) (EC 2.5.1.48), encoded by WP_010466168.1.

Genes: WP_010466652.1, WP_029414127.1, WP_010461160.1, WP_010465491.1, WP_010466168.1, WP_010457800.1, WP_010465221.1, WP_010463213.1, WP_010464865.1, WP_010464867.1, WP_010462160.1, WP_010459001.1, WP_010466818.1, WP_010458277.1, WP_008906761.1, WP_010462715.1, WP_010464251.1, WP_010465633.1

Subsystem: Methionine Metabolism